Organism: Pasteurella testudinis DSM 23072. Proteins placed by automatic annotation (unreviewed entries).

Sub-pathway: formate from pyruvate
Step 1 of 1: formate C-acetyltransferase (EC 2.3.1.54). Genes: SAMN05660772_02530 (A0A1W1UYA6)
  formate + acetyl-CoA = pyruvate + CoA [RHEA:11844]

Pathway: pyruvate fermentation (fermentation) in Pasteurella testudinis DSM 23072.
